# Nucleotide excision repair - Pseudarthrobacter chlorophenolicus
KEGG pathway ach03420
Organism: Pseudarthrobacter chlorophenolicus (Prokaryotes > Bacteria > Actinomycetota > Pseudarthrobacter)
Projected from a reference pathway through KEGG orthologs, so not all of it need apply to this organism.
Class: Genetic Information Processing > Replication and repair

Nucleotide excision repair (NER) is a mechanism to recognize and repair bulky DNA damage caused by compounds, environmental carcinogens, and exposure to UV-light. In humans hereditary defects in the NER pathway are linked to at least three diseases: xeroderma pigmentosum (XP), Cockayne syndrome (CS), and trichothiodystrophy (TTD). The repair of damaged DNA involves at least 30 polypeptides within two different sub-pathways of NER known as transcription-coupled repair (TCR-NER) and global genome repair (GGR-NER). TCR refers to the expedited repair of lesions located in the actively transcribed strand of genes by RNA polymerase II (RNAP II). In GGR-NER the first step of damage recognition involves XPC-hHR23B complex together with XPE complex (in prokaryotes, uvrAB complex). The following steps of GGR-NER and TCR-NER are similar.

## Genes
* Achl_1298: transcription-repair coupling factor [K03723; EC 5.6.2.4]
* Achl_1820: excinuclease ABC,
* Achl_1904: excinuclease ABC,
* Achl_1810: excinuclease ABC, [K03702]
* Achl_1823: excinuclease ABC, [K03703]
